Organism: Aequorivita antarctica. Proteins placed by automatic annotation (unreviewed entries).

Sub-pathway: L-leucine from 3-methyl-2-oxobutanoate
Step 4 of 4: branched-chain-amino-acid transaminase (EC 2.6.1.42). Genes: ESU54_12265 (A0A5C6YZG1)
  L-leucine + 2-oxoglutarate = 4-methyl-2-oxopentanoate + L-glutamate [RHEA:18321]
  L-valine + 2-oxoglutarate = 3-methyl-2-oxobutanoate + L-glutamate [RHEA:24813]
  L-isoleucine + 2-oxoglutarate = (S)-3-methyl-2-oxopentanoate + L-glutamate [RHEA:24801]

Pathway: L-leucine biosynthesis (amino-acid biosynthesis) in Aequorivita antarctica.
